Pathway: Tryptophan metabolism - Metallosphaera hakonensis JCM 8857 = DSM 7519
KEGG pathway mhk00380
Organism: Metallosphaera hakonensis JCM 8857 = DSM 7519 (Prokaryotes > Archaea > Thermoproteota > Metallosphaera)
Derived from the reference map by orthology, which does not show that the pathway is active here.
Class: Metabolism > Amino acid metabolism

Reactions:
L-Formylkynurenine => L-Kynurenine. L-Formylkynurenine + H2O <=> Formate + L-Kynurenine (R01959, EC 3.5.1.9). Catalysed by arylformamidase: DFR87_12000.
Formylanthranilate => Anthranilate. Formylanthranilate + H2O <=> Formate + Anthranilate (R00988, EC 3.5.1.9). Catalysed by arylformamidase: DFR87_12000.
2-Oxoadipate => Glutaryl-CoA. 2-Oxoadipate + CoA + NAD+ <=> Glutaryl-CoA + CO2 + NADH + H+ (R01933, EC 1.2.1.-). Catalysed by dihydrolipoyl dehydrogenase: DFR87_01520, DFR87_08450, DFR87_08650, DFR87_10985.
Crotonoyl-CoA => (S)-3-Hydroxybutanoyl-CoA. (S)-3-Hydroxybutanoyl-CoA <=> Crotonoyl-CoA + H2O (R03026, EC 4.2.1.17). Catalysed by enoyl-CoA hydratase: DFR87_04345.
Acetoacetyl-CoA => Acetyl-CoA. 2 Acetyl-CoA <=> CoA + Acetoacetyl-CoA (R00238, EC 2.3.1.9). Catalysed by acetyl-CoA C-acetyltransferase: DFR87_03020, DFR87_04160, DFR87_04375, DFR87_05445, DFR87_05450, DFR87_10455, DFR87_12260.
5-Hydroxy-N-formylkynurenine => 5-Hydroxykynurenine. 5-Hydroxy-N-formylkynurenine + H2O <=> 5-Hydroxykynurenine + Formate (R04911, EC 3.5.1.9). Catalysed by arylformamidase: DFR87_12000.
